EMBL GEMs Sinomicrobium oceani CGMCC 1 12145: Cysteine Metabolism
Organism: Sinomicrobium oceani CGMCC 1 12145
12 reactions and 21 genes.
The model file names no subsystems; reactions are grouped by the subsystem or pathway that their identifiers have in BiGG, VMH, KEGG or MetaCyc, so a group may be only a fragment of its pathway.

- Cys-Gly + H2O -> L-Cysteine + Glycine in the cytosol. Alanyl aminopeptidase (cys-gly) (EC 3.4.13.18), encoded by WP_072315625.1 or WP_072317829.1 or WP_072318443.1 or WP_083564880.1.
- L-Cysteine + H2O -> Hydrogen sulfide + Ammonium + Pyruvate in the cytosol. Cysteine Desulfhydrase (EC 4.4.1.8), encoded by WP_072315325.1 or WP_072316831.1 or WP_083564715.1.
- O-Acetyl-L-serine + Hydrogen sulfide -> Acetate + L-Cysteine + H+ in the cytosol. Cysteine synthase (EC 2.5.1.65), encoded by WP_072317212.1 or WP_072317947.1.
- L-Cysteine -> L-Alanine + Sulfur in the cytosol. Cysteine desulfurase, encoded by WP_072317829.1.
- 2-Oxoglutarate + L-Cysteine <-> L-Glutamate + Mercaptopyruvate in the cytosol. Cysteine transaminase (EC 2.6.1.3), encoded by WP_072318397.1.
- ATP + GTP + H2O + Sulfate -> Adenosine 5'-phosphosulfate + GDP + Phosphate + Diphosphate in the cytosol. Sulfate adenyltransferase (EC 2.7.7.4), encoded by WP_072318995.1 or (WP_072318223.1 and WP_072318224.1).
- Adenosine 5'-phosphosulfate + ATP -> ADP + H+ + 3'-Phosphoadenylyl sulfate in the cytosol. Adenylyl-sulfate kinase (EC 2.7.1.25), encoded by WP_072318196.1 or WP_072318225.1 or (WP_072318223.1 and WP_072318224.1).
- 3'-Phosphoadenylyl sulfate + Reduced thioredoxin -> 2 H+ + Adenosine 3',5'-bisphosphate + Sulfite + Oxidized thioredoxin in the cytosol. Phosphoadenylyl-sulfate reductase (thioredoxin) (EC 1.8.4.8), encoded by WP_072317980.1 or WP_072318052.1 or (WP_072317980.1 and WP_072318052.1) or (WP_072318052.1 and WP_072318509.1).
- H2O + Adenosine 3',5'-bisphosphate -> AMP + Phosphate in the cytosol. 3',5'-bisphosphate nucleotidase (EC 3.1.3.7), encoded by WP_072318222.1 or WP_072318936.1.
- Acetyl-CoA + L-Serine <-> O-Acetyl-L-serine + Coenzyme A in the cytosol. Serine O-acetyltransferase (EC 2.3.1.30), encoded by WP_072317066.1.
- O-Acetyl-L-serine + Thiosulfate -> Acetate + S-Sulfo-L-cysteine in the cytosol. O-acetyl-L-serine sulfhydrylase (EC 2.5.1.47), encoded by WP_072317947.1.
- 2 Reduced glutathione + S-Sulfo-L-cysteine -> L-Cysteine + Oxidized glutathione + H+ + Sulfite in the cytosol. S-sulfo-L-cysteine sulfite lyase, no gene assigned.

Genes: WP_072318196.1, WP_072318225.1, WP_072318223.1, WP_072318224.1, WP_072315625.1, WP_072317829.1, WP_072318443.1, WP_083564880.1, WP_072318222.1, WP_072318936.1, WP_072315325.1, WP_072316831.1, WP_083564715.1, WP_072317212.1, WP_072317947.1, WP_072318397.1, WP_072317980.1, WP_072318052.1, WP_072318509.1, WP_072318995.1, WP_072317066.1